L-phenylalanine biosynthesis in Pectobacterium parmentieri

Class: Amino-acid biosynthesis. Proteins placed by automatic annotation (unreviewed entries).

Sub-pathway: phenylpyruvate from prephenate
Step 1 of 1: prephenate dehydratase (EC 4.2.1.51); chorismate mutase (EC 5.4.99.5). Genes: W5S_1031 (A0A0H3I0A2)
  prephenate + H(+) = 3-phenylpyruvate + CO2 + H2O [RHEA:21648]
  chorismate = prephenate [RHEA:13897]
